9685 (GEMsforTrophicLevels): genome-scale metabolic model of Felis catus
The genome-scale metabolic model of Domestic Cat

The model has 12801 reactions, 8344 metabolites and 3431 genes. Metabolites by compartment: cytosol 3324, extracellular 1665, mitochondria 947, endoplasmic reticulum 932, peroxisome 498, lysosome 457, Golgi apparatus 339, nucleus 180, inner mitochondria 2.

Subsystems (reactions, genes):
- Transport reactions: 4136, 595
- Exchange/demand reactions: 1648, 0
- Drug metabolism: 527, 38
- Fatty acid oxidation: 510, 62
- Peptide metabolism: 242, 0
- Bile acid biosynthesis: 216, 79
- Formation and hydrolysis of cholesterol esters: 179, 4
- Leukotriene metabolism: 170, 170
- Phenylalanine, tyrosine and tryptophan biosynthesis: 160, 175
- Isolated: 148, 906
- Xenobiotics metabolism: 141, 65
- Arachidonic acid metabolism: 136, 83
- Carnitine shuttle (endoplasmic reticular): 131, 7
- Sphingolipid metabolism: 130, 129
- Nucleotide metabolism: 125, 151
- Carnitine shuttle (mitochondrial): 112, 6
- Purine metabolism: 109, 143
- Glycerophospholipid metabolism: 104, 102
- Arginine and proline metabolism: 100, 60
- Miscellaneous: 99, 78
- N-glycan metabolism: 95, 69
- Inositol phosphate metabolism: 92, 107
- Retinol metabolism: 85, 90
- Pyrimidine metabolism: 78, 74
- Glycerolipid metabolism: 76, 56
- Keratan sulfate degradation: 76, 14
- Fatty acid biosynthesis: 75, 23
- Omega-3 fatty acid metabolism: 75, 48
- Tyrosine metabolism: 71, 37
- Glycine, serine and threonine metabolism: 68, 54
- Steroid metabolism: 68, 61
- Fatty acid activation (cytosolic): 67, 13
- Estrogen metabolism: 66, 53
- Prostaglandin biosynthesis: 66, 40
- Folate metabolism: 65, 21
- Acyl-CoA hydrolysis: 64, 5
- Cholesterol metabolism: 61, 29
- Omega-6 fatty acid metabolism: 59, 37
- Eicosanoid metabolism: 59, 37
- Beta oxidation of even-chain fatty acids (mitochondrial): 59, 13
- Keratan sulfate biosynthesis: 59, 21
- Valine, leucine, and isoleucine metabolism: 57, 66
- Carnitine shuttle (cytosolic): 57, 3
- Fatty acid activation (endoplasmic reticular): 55, 9
- Vitamin E metabolism: 51, 35
- Beta oxidation of even-chain fatty acids (peroxisomal): 50, 9
- Pool reactions: 49, 17
- Cysteine and methionine metabolism: 47, 52
- Tricarboxylic acid cycle and glyoxylate/dicarboxylate metabolism: 47, 48
- Glycosphingolipid biosynthesis-lacto and neolacto series: 46, 23
- Chondroitin / heparan sulfate biosynthesis: 45, 41
- Chondroitin sulfate degradation: 44, 17
- Blood group biosynthesis: 44, 12
- Lysine metabolism: 42, 51
- Glycolysis / Gluconeogenesis: 41, 72
- Alanine, aspartate and glutamate metabolism: 39, 37
- Starch and sucrose metabolism: 38, 26
- Amino sugar and nucleotide sugar metabolism: 38, 31
- Beta oxidation of unsaturated fatty acids (n-9) (peroxisomal): 38, 9
- Beta oxidation of odd-chain fatty acids (mitochondrial): 38, 12
- Glycosphingolipid biosynthesis-ganglio series: 37, 25
- Protein degradation: 36, 28
- Linoleate metabolism: 35, 39
- Pyruvate metabolism: 34, 42
- Nicotinate and nicotinamide metabolism: 34, 45
- Vitamin D metabolism: 34, 11
- Bile acid recycling: 33, 16
- Fatty acid biosynthesis (unsaturated): 32, 13
- Pentose phosphate pathway: 31, 31
- Fatty acid biosynthesis (even-chain): 30, 6
- Heparan sulfate degradation: 30, 13
- Fatty acid biosynthesis (odd-chain): 29, 1
- Glycosylphosphatidylinositol (GPI)-anchor biosynthesis: 29, 30
- Cholesterol biosynthesis 1 (Bloch pathway): 27, 21
- Biopterin metabolism: 27, 10
- Glycosphingolipid metabolism: 25, 76
- Fructose and mannose metabolism: 23, 34
- Propanoate metabolism: 23, 39
- Protein assembly: 23, 11
- Metabolism of other amino acids: 22, 29
- Beta oxidation of poly-unsaturated fatty acids (mitochondrial): 22, 11
- Androgen metabolism: 22, 17
- Galactose metabolism: 21, 27
- Aminoacyl-tRNA biosynthesis: 21, 22
- Acylglycerides metabolism: 21, 36
- Beta oxidation of phytanic acid (peroxisomal): 21, 22
- Beta oxidation of unsaturated fatty acids (n-9) (mitochondrial): 21, 14
- Porphyrin metabolism: 21, 18
- Histidine metabolism: 20, 50
- Fatty acid elongation (even-chain): 20, 13
- Tryptophan metabolism: 19, 21
- O-glycan metabolism: 19, 31
- Beta oxidation of di-unsaturated fatty acids (n-6) (peroxisomal): 19, 11
- Beta oxidation of di-unsaturated fatty acids (n-6) (mitochondrial): 19, 16
- Serotonin and melatonin biosynthesis: 19, 50
- Pantothenate and CoA biosynthesis: 18, 12
- Artificial reactions: 18, 0
- Phosphatidylinositol phosphate metabolism: 18, 21
- Glutathione metabolism: 17, 30
- Beta-alanine metabolism: 17, 22
- Beta oxidation of unsaturated fatty acids (n-7) (mitochondrial): 17, 14
- Terpenoid backbone biosynthesis: 17, 14
- Pentose and glucuronate interconversions: 16, 12
- Cholesterol biosynthesis 3 (Kandustch-Russell pathway): 16, 8
- Ether lipid metabolism: 16, 43
- Ascorbate and aldarate metabolism: 16, 11
- Biotin metabolism: 14, 4
- Beta oxidation of branched-chain fatty acids (mitochondrial): 13, 10
- Fatty acid elongation (odd-chain): 12, 13
- Fatty acid desaturation (even-chain): 12, 6
- Dietary fiber binding: 12, 0
- Oxidative phosphorylation: 10, 120
- ROS detoxification: 10, 5
- Vitamin B6 metabolism: 10, 6
- Ubiquinone synthesis: 10, 3
- Vitamin A metabolism: 10, 7
- Butanoate metabolism: 9, 17
- Sulfur metabolism: 9, 9
- Glycosphingolipid biosynthesis-globo series: 9, 13
- Protein modification: 8, 201
- C5-branched dibasic acid metabolism: 8, 3
- Lipoic acid metabolism: 8, 4
- Carnitine shuttle (peroxisomal): 8, 7
- Beta oxidation of unsaturated fatty acids (n-7) (peroxisomal): 8, 9
- Glucocorticoid biosynthesis: 8, 4
- Thiamine metabolism: 7, 6
- Riboflavin metabolism: 6, 13
- Phenylalanine metabolism: 6, 3
- Cholesterol biosynthesis 2: 4, 3
- Vitamin B12 metabolism: 4, 2
- CoA synthesis: 4, 2
- Heme synthesis: 3, 1
- Reactions with no subsystem: 3, 0
- Fatty acid desaturation (odd-chain): 2, 2
- Alkaloids biosynthesis: 2, 0
- Vitamin C metabolism: 2, 3
- Heme degradation: 2, 2
- Urea cycle: 2, 1
- Vitamin B2 metabolism: 2, 2
- Hippurate metabolism: 2, 0
- Beta oxidation of odd-chain fatty acids (peroxisomal): 1, 0
- CoA catabolism: 1, 0
- Triacylglycerol synthesis: 1, 0
- Caffeine metabolism: 1, 0

Biomass reaction biomass_components: alanine [cytosol] + arginine [cytosol] + asparagine [cytosol] + aspartate [cytosol] + cholesterol [cytosol] + cholesterol-ester pool [endoplasmic reticulum] + CL pool [cytosol] + cysteine [cytosol] + DNA [nucleus] + DNA-5-methylcytosine [nucleus] + glutamate [cytosol] + glutamine [cytosol] + glycine [cytosol] + histidine [cytosol] + isoleucine [cytosol] + leucine [cytosol] + lipid droplet [cytosol] + lysine [cytosol] + methionine [cytosol] + phenylalanine [cytosol] + phosphatidate-LD-TAG pool [cytosol] + PI pool [cytosol] + proline [cytosol] + RNA [cytosol] + serine [cytosol] + SM pool [cytosol] + threonine [cytosol] + tryptophan [cytosol] + tyrosine [cytosol] + valine [cytosol] + glycogen [cytosol] + cofactors and vitamins [cytosol] => biomass [cytosol]

Biomass reaction Generic Human Biomass Reaction: 0.505626 alanine [cytosol] + 0.35926 arginine [cytosol] + 0.279425 asparagine [cytosol] + 0.352607 aspartate [cytosol] + 20.7045 ATP [cytosol] + 0.020401 cholesterol [cytosol] + 0.011658 CL pool [cytosol] + 0.039036 CTP [cytosol] + 0.046571 cysteine [cytosol] + 0.013183 dATP [nucleus] + 0.009442 dCTP [nucleus] + 0.009898 dGTP [nucleus] + 0.013091 dTTP [nucleus] + 0.275194 glucose-6-phosphate [cytosol] + 0.385872 glutamate [cytosol] + 0.325996 glutamine [cytosol] + 0.538891 glycine [cytosol] + 0.036117 GTP [cytosol] + 20.6508 H2O [cytosol] + 0.126406 histidine [cytosol] + 0.286078 isoleucine [cytosol] + 0.545544 leucine [cytosol] + 0.592114 lysine [cytosol] + 0.153018 methionine [cytosol] + 0.154463 PC-LD pool [cytosol] + 0.055374 PE-LD pool [cytosol] + 0.259466 phenylalanine [cytosol] + 0.023315 PI pool [cytosol] + 0.412484 proline [cytosol] + 0.005829 PS-LD pool [cytosol] + 0.392525 serine [cytosol] + 0.017486 SM pool [cytosol] + 0.31269 threonine [cytosol] + 0.013306 tryptophan [cytosol] + 0.159671 tyrosine [cytosol] + 0.053446 UTP [cytosol] + 0.352607 valine [cytosol] + 0.002914 PG-CL pool [cytosol] => 20.6508 ADP [cytosol] + 20.6508 H+ [cytosol] + 20.6508 Pi [cytosol] + biomass [cytosol]